A KEGG organism pathway
Organism: Mycolicibacterium wolinskyi str. Jessa 2025
Projected from a reference pathway through KEGG orthologs, so not all of it need apply to this organism.
Only part of this genome's gene assignments is listed here.

Reactions:
7,8-Diaminononanoate => Dethiobiotin. ATP + 7,8-Diaminononanoate + CO2 <=> ADP + Orthophosphate + Dethiobiotin (R03182, EC 6.3.3.3). Catalysed by dethiobiotin synthetase: bioD (ACOI2T_18685).
8-Amino-7-(carboxyamino)nonanoate => Dethiobiotin. 8-Amino-7-(carboxyamino)nonanoate + ATP <=> Dethiobiotin + ADP + Orthophosphate (R12934, EC 6.3.3.3). Catalysed by dethiobiotin synthetase: bioD.

Name of this pathway: Biotin metabolism - Mycolicibacterium wolinskyi str. Jessa 2025
KEGG pathway mwj00780
Class: Metabolism > Metabolism of cofactors and vitamins

Biotin (vitamin H or vitamin B7) is the essential cofactor of biotin-dependent carboxylases, such as pyruvate carboxylase and acetyl-CoA carboxylase. Mammals cannot synthesize biotin, while in bacteria, fungi, and plants it is synthesized from pimelate thioester through different pathways. In E. coli and many organisms, pimelate thioester is derived from malonyl-ACP. The pathway starts with the methylation to malonyl-ACP methyl ester, followed by the fatty acid chain elongation cycle to form pimeloyl-ACP methyl ester, which is then demethylated to form pimeloyl-ACP. Pimeloyl-ACP is converted to biotin through the final four steps in the biotin bicyclic ring assembly, which are conserved among biotin-producing organisms. In B. subtilis, biotin is derived from pimeloyl-ACP formed by oxidative cleavage of long-chain acyl-ACPs. Some bacteria synthesize biotin from pimeloyl-CoA derived from pimelate. Biotin is covalently attached to biotin-dependent carboxylase by biotin protein ligase, also known as holocarboxylase synthase in mammals, to form an active holocarboxylase. After degradation of the biotinylated carboxylase into biocytin, it is further degraded by biotinidase to release free biotin, which is recycled in holocarboxylase synthesis. Biotin is catabolized by beta-oxidation of the valeric acid side chain or oxidation of sulfur in the heterocyclic ring.
